Organism: Kribbella pratensis. Proteins placed by automatic annotation (unreviewed entries).

Sub-pathway: CDP-diacylglycerol from sn-glycerol 3-phosphate
Step 3 of 3: phosphatidate cytidylyltransferase (EC 2.7.7.41). Genes: EV653_8202 (A0A4R8BJZ1)
  a 1,2-diacyl-sn-glycero-3-phosphate + CTP + H(+) = a CDP-1,2-diacyl-sn-glycerol + diphosphate [RHEA:16229]

Pathway: CDP-diacylglycerol biosynthesis (phospholipid metabolism) in Kribbella pratensis.
